Organism: Occultella aeris. Proteins placed by automatic annotation (unreviewed entries).

Other members. Genes: crtB (HALOF300_00698, A0A7M4DF07)

Pathway: phytoene biosynthesis (carotenoid biosynthesis) in Occultella aeris.
